Tyrosine, Tryptophan, and Phenylalanine Metabolism in Andreesenia angusta DSM 1989
Subsystem of EMBL GEMs Andreesenia angusta DSM 1989, a genome-scale metabolic model of Andreesenia angusta DSM 1989. It holds 19 reactions and 25 genes.
The model file names no subsystems; reactions are grouped by the subsystem or pathway that their identifiers have in BiGG, VMH, KEGG or MetaCyc, so a group may be only a fragment of its pathway.

1. 3-deoxy-D-arabino-heptulosonate 7-phosphate synthetase (DDPA), EC 2.5.1.54
   D-Erythrose 4-phosphate + H2O + Phosphoenolpyruvate -> 2-Dehydro-3-deoxy-D-arabino-heptonate 7-phosphate + Phosphate  (cytosol)
   Genes: WP_071061618.1 or WP_071064004.1

2. 3-dehydroquinate synthase (DHQS), EC 4.2.3.4
   2-Dehydro-3-deoxy-D-arabino-heptonate 7-phosphate -> 3-Dehydroquinate + Phosphate  (cytosol)
   Genes: WP_071064006.1

3. 3-dehydroquinate dehydratase, irreversible (DHQTi), EC 4.2.1.10
   3-Dehydroquinate -> 3-Dehydroshikimate + H2O  (cytosol)
   Genes: WP_071064016.1

4. Shikimate dehydrogenase (SHK3Dr), EC 1.1.1.282
   3-Dehydroshikimate + H+ + NADPH <-> NADP+ + Shikimate  (cytosol)
   Genes: WP_071061884.1

5. Shikimate kinase (SHKK), EC 2.7.1.71
   ATP + Shikimate -> ADP + H+ + Shikimate 5-phosphate  (cytosol)
   Genes: WP_071064014.1

6. 3-phosphoshikimate 1-carboxyvinyltransferase (PSCVT), EC 2.5.1.19
   Phosphoenolpyruvate + Shikimate 5-phosphate <-> 5-O-(1-Carboxyvinyl)-3-phosphoshikimate + Phosphate  (cytosol)
   Genes: WP_071064008.1

7. Chorismate synthase (CHORS), EC 4.2.3.5
   5-O-(1-Carboxyvinyl)-3-phosphoshikimate -> Chorismate + Phosphate  (cytosol)
   Genes: WP_071064010.1

8. Anthranilate synthase (ANS), EC 4.1.3.27
   Chorismate + L-Glutamine -> Anthranilate + L-Glutamate + H+ + Pyruvate  (cytosol)
   Genes: WP_071063332.1 or WP_071064084.1 or (WP_071060545.1 and WP_071061163.1)

9. Anthranilate phosphoribosyltransferase (ANPRT), EC 2.4.2.18
   Anthranilate + 5-Phospho-alpha-D-ribose 1-diphosphate -> Diphosphate + N-(5-Phospho-D-ribosyl)anthranilate  (cytosol)
   Genes: WP_071060544.1 or WP_071063332.1

10. Phosphoribosylanthranilate isomerase (irreversible) (PRAIi), EC 5.3.1.24
   N-(5-Phospho-D-ribosyl)anthranilate -> 1-(2-Carboxyphenylamino)-1-deoxy-D-ribulose 5-phosphate  (cytosol)
   Genes: WP_071060540.1

11. Indole-3-glycerol-phosphate synthase (IGPS), EC 4.1.1.48
   1-(2-Carboxyphenylamino)-1-deoxy-D-ribulose 5-phosphate + H+ -> C'-(3-Indolyl)-glycerol 3-phosphate + CO2 + H2O  (cytosol)
   Genes: WP_071060542.1

12. Tryptophan synthase (indoleglycerol phosphate) (TRPS1), EC 4.2.1.20
   C'-(3-Indolyl)-glycerol 3-phosphate + L-Serine -> Glyceraldehyde 3-phosphate + H2O + L-Tryptophan  (cytosol)
   Genes: WP_071060532.1 and WP_071060536.1

13. Tryptophan synthase (indoleglycerol phosphate) (TRPS3), EC 4.2.1.20
   C'-(3-Indolyl)-glycerol 3-phosphate -> Glyceraldehyde 3-phosphate + Indole  (cytosol)
   Genes: WP_071060532.1

14. Tryptophan synthase (indole) (TRPS2), EC 4.2.1.20
   Indole + L-Serine -> H2O + L-Tryptophan  (cytosol)
   Genes: WP_071060536.1

15. Phenylalanine transaminase (PHETA1), EC 2.6.1.9
   2-Oxoglutarate + L-Phenylalanine <-> L-Glutamate + Phenylpyruvate  (cytosol)
   Genes: WP_071061555.1 or WP_071061806.1 or WP_071062203.1 or WP_071062901.1 or WP_071062904.1

16. Tyrosine transaminase (TYRTA), EC 2.6.1.1, 2.6.1.5, 2.6.1.57
   2-Oxoglutarate + L-Tyrosine <-> 3-(4-Hydroxyphenyl)pyruvate + L-Glutamate  (cytosol)
   Genes: WP_071061555.1 or WP_071062203.1 or WP_071062901.1 or WP_071062904.1

17. Chorismate mutase (CHORM), EC 5.4.99.5
   Chorismate -> Prephenate  (cytosol)
   Genes: WP_071064004.1 or WP_071064012.1 or WP_071064342.1

18. Prephenate dehydrogenase (PPND), EC 1.3.1.12
   NAD+ + Prephenate -> 3-(4-Hydroxyphenyl)pyruvate + CO2 + NADH  (cytosol)
   Genes: WP_084655882.1

19. Prephenate dehydratase (PPNDH), EC 4.2.1.91
   H+ + Prephenate -> CO2 + H2O + Phenylpyruvate  (cytosol)
   Genes: WP_071064012.1